L-methionine biosynthesis via de novo pathway in Streptomyces hawaiiensis

Class: Amino-acid biosynthesis. Proteins placed by automatic annotation (unreviewed entries).

Sub-pathway: L-homoserine from L-aspartate
Step 1 of 3: aspartate kinase (EC 2.7.2.4). Genes: CEB94_22150 (A0A6G5RI44)
  L-aspartate + ATP = 4-phospho-L-aspartate + ADP [RHEA:23776]
Step 2 of 3: aspartate-semialdehyde dehydrogenase (EC 1.2.1.11). Genes: asd (CEB94_14365, A0A6G5RDG1), asd (CEB94_22155, A0A6G5RGI6)
  L-aspartate 4-semialdehyde + phosphate + NADP(+) = 4-phospho-L-aspartate + NADPH + H(+) [RHEA:24284]
Step 3 of 3: homoserine dehydrogenase (EC 1.1.1.3). Genes: CEB94_27950 (A0A6G5RJJ0)
  L-homoserine + NAD(+) = L-aspartate 4-semialdehyde + NADH + H(+) [RHEA:15757]
  L-homoserine + NADP(+) = L-aspartate 4-semialdehyde + NADPH + H(+) [RHEA:15761]

Sub-pathway: L-methionine from L-homocysteine (MetH route)
Step 1 of 1: methionine synthase (EC 2.1.1.13). Genes: metH (CEB94_08685, A0A6G5RAA7)
  (6S)-5-methyl-5,6,7,8-tetrahydrofolate + L-homocysteine = (6S)-5,6,7,8-tetrahydrofolate + L-methionine [RHEA:11172]
